# Solute transport > carrier-mediated transport > APC superfamily > AAAP family > gamma-aminobutyric acid transporter (GAT)

Organism: Utricularia gibba
Source: MapMan bin assignment (PLAZA 5.0)

Genes assigned to this bin (3):
- unitig_37.g12331
- unitig_747.g21165
- unitig_748.g7414

Identifier: 24.2.3.4.6
Parent bin: Solute transport > carrier-mediated transport > APC superfamily > AAAP family
